MapMan bin: RNA processing > RNA export > receptor-mediated nuclear transport > RNA Cap-Binding Complex (CBC) > component CBP80
Species: Oryza sativa Japonica Group
Database: MapMan bin assignment (MapMan store resource 541)
Identifier: 16.3.1.3.1
Parent bin: RNA processing > RNA export > receptor-mediated nuclear transport > RNA Cap-Binding Complex (CBC)

Genes assigned to this bin (1):
- LOC4332822 (nuclear cap-binding protein subunit 1-like)
